Organism: Rattus norvegicus

Ligands in cell-cell communication lists:
1. Ptk7: listed by ConnectomeDB2025; inferred from the human pair; PMID 37354459

Receptor: Adgrd1